Regulon: LOC106319687 targets
Species: Brassica oleracea
Database: PlantRegMap

Genes with the motif in their promoter (498):
LOC106292182, LOC106292212, LOC106292313, LOC106292483, LOC106292612, LOC106292651, LOC106292904, LOC106292941, LOC106293269, LOC106293298, LOC106293482, LOC106293570, LOC106293571, LOC106294270, LOC106294280, LOC106294329, LOC106294429, LOC106294456, LOC106294518, LOC106294600, LOC106294648, LOC106295103, LOC106295152, LOC106295363, LOC106295369,
LOC106295428, LOC106295572, LOC106295591, LOC106295683, LOC106295685, LOC106295895, LOC106295961, LOC106296045, LOC106296079, LOC106296377, LOC106296552, LOC106296766, LOC106296848, LOC106296864, LOC106296868, LOC106296907, LOC106296991, LOC106297030, LOC106297061, LOC106297230, LOC106297239, LOC106297254, LOC106297370, LOC106297380, LOC106297406,
LOC106297427, LOC106297906, LOC106298173, LOC106298221, LOC106298338, LOC106298420, LOC106298674, LOC106298697, LOC106298713, LOC106298752, LOC106298815, LOC106299040, LOC106299066, LOC106299119, LOC106299411, LOC106299533, LOC106299543, LOC106299651, LOC106299675, LOC106300093, LOC106300135, LOC106300185, LOC106300413, LOC106300521, LOC106300657,
LOC106300720, LOC106300775, LOC106300911, LOC106300941, LOC106301286, LOC106301420, LOC106301448, LOC106301514, LOC106301556, LOC106301667, LOC106301679, LOC106301690, LOC106301697, LOC106301747, LOC106301869, LOC106301942, LOC106302140, LOC106302159, LOC106302252, LOC106302310, LOC106302334, LOC106302349, LOC106302351, LOC106302385, LOC106302460,
LOC106302504, LOC106302512, LOC106302641, LOC106302682, LOC106302744, LOC106302761, LOC106302809, LOC106302968, LOC106302971, LOC106303006, LOC106303213, LOC106303270, LOC106303507, LOC106303535, LOC106303545, LOC106303718, LOC106303923, LOC106303950, LOC106303996, LOC106304126, LOC106304162, LOC106305079, LOC106305207, LOC106305244, LOC106305267,
LOC106305553, LOC106306027, LOC106306130, LOC106306173, LOC106306233, LOC106306652, LOC106306724, LOC106306741, LOC106306788, LOC106306804, LOC106306993, LOC106307217, LOC106307442, LOC106307538, LOC106307557, LOC106307786, LOC106307970, LOC106307997, LOC106308261, LOC106308290, LOC106308333, LOC106308543, LOC106308577, LOC106308585, LOC106308718,
LOC106308732, LOC106308863, LOC106309348, LOC106309460, LOC106309561, LOC106309996, LOC106310028, LOC106310031, LOC106310048, LOC106310134, LOC106310218, LOC106310363, LOC106310365, LOC106310470, LOC106310499, LOC106310812, LOC106310865, LOC106311071, LOC106311106, LOC106311123, LOC106311131, LOC106311177, LOC106311583, LOC106311593, LOC106311732,
LOC106311789, LOC106311876, LOC106311954, LOC106312210, LOC106312232, LOC106312320, LOC106312460, LOC106312470, LOC106312472, LOC106312545, LOC106312614, LOC106312647, LOC106312774, LOC106312782, LOC106312821, LOC106312878, LOC106313083, LOC106313094, LOC106313165, LOC106313261, LOC106313350, LOC106313429, LOC106313625, LOC106313652, LOC106313738,
LOC106313788, LOC106313847, LOC106313928, LOC106314023, LOC106314175, LOC106314279, LOC106314403, LOC106314566, LOC106314611, LOC106314693, LOC106314857, LOC106315306, LOC106315623, LOC106315633, LOC106315767, LOC106316025, LOC106316676, LOC106316745, LOC106316930, LOC106317067, LOC106317215, LOC106317243, LOC106317361, LOC106317447, LOC106317450,
LOC106317551, LOC106317579, LOC106317718, LOC106317773, LOC106317897, LOC106318006, LOC106318030, LOC106318252, LOC106318257, LOC106318283, LOC106318384, LOC106318466, LOC106318610, LOC106318765, LOC106318779, LOC106319001, LOC106319046, LOC106319057, LOC106319164, LOC106319208, LOC106319218, LOC106319244, LOC106319272, LOC106319278, LOC106319340,
LOC106319598, LOC106319657, LOC106319828, LOC106320055, LOC106320120, LOC106320123, LOC106320369, LOC106320471, LOC106320570, LOC106320614, LOC106320615, LOC106320712, LOC106320793, LOC106320810, LOC106320898, LOC106321261, LOC106321394, LOC106321543, LOC106321551, LOC106322619, LOC106322647, LOC106322673, LOC106322763, LOC106322839, LOC106322841,
LOC106323024, LOC106323035, LOC106323063, LOC106323120, LOC106323294, LOC106323352, LOC106323651, LOC106323703, LOC106324160, LOC106324239, LOC106324240, LOC106324278, LOC106324296, LOC106324314, LOC106324455, LOC106324480, LOC106324554, LOC106324584, LOC106324610, LOC106324785, LOC106324812, LOC106324862, LOC106324935, LOC106324954, LOC106324980,
LOC106325041, LOC106325236, LOC106325258, LOC106325589, LOC106325703, LOC106325722, LOC106325812, LOC106325894, LOC106325915, LOC106325961, LOC106326141, LOC106326293, LOC106326354, LOC106326493, LOC106326573, LOC106326647, LOC106326790, LOC106326815, LOC106326840, LOC106326982, LOC106326995, LOC106327051, LOC106327143, LOC106327221, LOC106327564,
LOC106327774, LOC106327902, LOC106327907, LOC106327929, LOC106327996, LOC106328162, LOC106328422, LOC106328508, LOC106328573, LOC106328599, LOC106328753, LOC106328787, LOC106328803, LOC106328980, LOC106329097, LOC106329105, LOC106329290, LOC106329537, LOC106329581, LOC106329619, LOC106329862, LOC106330081, LOC106330229, LOC106330324, LOC106330493,
LOC106330544, LOC106330592, LOC106330602, LOC106330696, LOC106330814, LOC106330967, LOC106331034, LOC106331150, LOC106331497, LOC106331500, LOC106331776, LOC106331783, LOC106331924, LOC106332072, LOC106332113, LOC106332382, LOC106332388, LOC106332460, LOC106332512, LOC106332536, LOC106332647, LOC106332659, LOC106332795, LOC106332867, LOC106332883,
LOC106333045, LOC106333112, LOC106333166, LOC106333622, LOC106333699, LOC106333800, LOC106334066, LOC106334143, LOC106334207, LOC106334238, LOC106334311, LOC106334409, LOC106334411, LOC106334536, LOC106334602, LOC106334858, LOC106335046, LOC106335081, LOC106335110, LOC106335273, LOC106335380, LOC106335448, LOC106335466, LOC106335536, LOC106335574,
LOC106335644, LOC106335888, LOC106335978, LOC106336029, LOC106336052, LOC106336396, LOC106336468, LOC106336757, LOC106336805, LOC106336854, LOC106336931, LOC106337063, LOC106337192, LOC106337232, LOC106337376, LOC106337541, LOC106337608, LOC106337720, LOC106337786, LOC106337888, LOC106338247, LOC106338415, LOC106338445, LOC106338561, LOC106338570,
LOC106338858, LOC106339088, LOC106339135, LOC106339138, LOC106339278, LOC106339364, LOC106339394, LOC106339444, LOC106339482, LOC106339635, LOC106339702, LOC106339703, LOC106339719, LOC106339835, LOC106339925, LOC106339962, LOC106340165, LOC106340408, LOC106340484, LOC106340718, LOC106340746, LOC106340805, LOC106340833, LOC106340988, LOC106341089,
LOC106341390, LOC106341511, LOC106341604, LOC106341647, LOC106341825, LOC106341828, LOC106341854, LOC106341856, LOC106342054, LOC106342209, LOC106342218, LOC106342246, LOC106342368, LOC106342467, LOC106342471, LOC106342630, LOC106342687, LOC106342691, LOC106342755, LOC106342792, LOC106342832, LOC106342863, LOC106342900, LOC106343070, LOC106343662,
LOC106343730, LOC106343839, LOC106343842, LOC106343916, LOC106343921, LOC106344389, LOC106344468, LOC106344514, LOC106344537, LOC106344600, LOC106344667, LOC106344745, LOC106345032, TRNAA-AGC, TRNAA-UGC, TRNAC-GCA, TRNAG-CCC, TRNAP-AGG, TRNAR-ACG, TRNAR-UCU, TRNAS-CGA, TRNAT-UGU, TRNAW-CCA
